EMBL GEMs Kordia algicida OT 1: Histidine metabolism
Organism: Kordia algicida OT 1
13 reactions and 13 genes.
The model file names no subsystems; reactions are grouped by the subsystem or pathway that their identifiers have in BiGG, VMH, KEGG or MetaCyc, so a group may be only a fragment of its pathway.

1. Imidazoleglycerol-phosphate dehydratase (IGPDH), EC 4.2.1.19
   D-erythro-1-(Imidazol-4-yl)glycerol 3-phosphate → H2O + 3-(Imidazol-4-yl)-2-oxopropyl phosphate  (cytosol)
   Genes: WP_085956372.1

2. Histidinol-phosphate transaminase (HSTPT), EC 2.6.1.9
   L-Glutamate + 3-(Imidazol-4-yl)-2-oxopropyl phosphate → 2-Oxoglutarate + L-Histidinol phosphate  (cytosol)
   Genes: WP_007093681.1

3. Histidinol-phosphatase (HISTP), EC 3.1.3.15
   H2O + L-Histidinol phosphate → L-Histidinol + Phosphate  (cytosol)
   Genes: WP_085956372.1

4. Histidinol dehydrogenase (HISTD), EC 1.1.1.23
   H2O + L-Histidinol + 2 NAD+ → 3 H+ + L-Histidine + 2 NADH  (cytosol)
   Genes: WP_007093680.1

5. Histidase r (HISDr), EC 4.3.1.3
   L-Histidine → Ammonium + Urocanate  (cytosol)
   Genes: WP_007094418.1

6. Urocanase (URCN), EC 4.2.1.49
   H2O + Urocanate → 4-Imidazolone-5-propanoate  (cytosol)
   Genes: WP_007096653.1

7. Imidazolonepropionase (IZPN), EC 3.5.2.7
   H2O + 4-Imidazolone-5-propanoate → H+ + N-Formimidoyl-L-glutamate  (cytosol)
   Genes: WP_007092935.1 or WP_007094341.1

8. Formimidoylglutamase (FGLU), EC 3.5.3.8
   H+ + H2O + N-Formimidoyl-L-glutamate → L-Glutamate + Formamide  (cytosol)
   Genes: WP_007094343.1

9. Phosphoribosylpyrophosphate synthetase (PRPPS), EC 2.7.6.1
   ATP + Alpha-D-Ribose 5-phosphate ⇌ AMP + H+ + 5-Phospho-alpha-D-ribose 1-diphosphate  (cytosol)
   Genes: WP_007095759.1 or WP_007096326.1

10. ATP phosphoribosyltransferase (ATPPRT), EC 2.4.2.17
   ATP + 5-Phospho-alpha-D-ribose 1-diphosphate → Diphosphate + 1-(5-Phosphoribosyl)-ATP  (cytosol)
   Genes: WP_007093679.1

11. Phosphoribosyl-ATP pyrophosphatase (PRATPP), EC 3.6.1.31
   H2O + 1-(5-Phosphoribosyl)-ATP → H+ + Diphosphate + 1-(5-Phosphoribosyl)-AMP  (cytosol)
   Genes: WP_007093680.1 or WP_007093686.1

12. Phosphoribosyl-AMP cyclohydrolase (PRAMPC), EC 3.5.4.19
   H2O + 1-(5-Phosphoribosyl)-AMP → 1-(5-Phosphoribosyl)-5-[(5-phosphoribosylamino)methylideneamino]imidazole-4-carboxamide  (cytosol)
   Genes: WP_007093680.1 or WP_007093686.1

13. 1-(5-phosphoribosyl)-5-[(5-phosphoribosylamino)methylideneamino)imidazole-4-carboxamide isomerase (PRMICI), EC 5.3.1.16
   1-(5-Phosphoribosyl)-5-[(5-phosphoribosylamino)methylideneamino]imidazole-4-carboxamide ⇌ 5-[(5-phospho-1-deoxyribulos-1-ylamino)methylideneamino]-1-(5-phosphoribosyl)imidazole-4-carboxamide  (cytosol)
   Genes: WP_007093684.1

Genes: WP_007093679.1, WP_007094343.1, WP_007094418.1, WP_007093680.1, WP_085956372.1, WP_007093681.1, WP_007092935.1, WP_007094341.1, WP_007093686.1, WP_007093684.1, WP_007095759.1, WP_007096326.1, WP_007096653.1